Organism: Botrytis cinerea B05.10. Proteins placed by automatic annotation (unreviewed entries).

Other members. Genes: BCIN_13g01610 (A0A384K0H1)

Pathway: L-alanine degradation via transaminase pathway (amino-acid degradation) in Botrytis cinerea B05.10.
